N(7)-methylguanine-tRNA biosynthesis in Aspergillus phoenicis ATCC 13157

Class: tRNA modification. Proteins placed by automatic annotation (unreviewed entries).

Member: tRNA (guanine(46)-N(7))-methyltransferase (EC 2.1.1.33). Genes: TRM8 (M752DRAFT_273128, A0A370PVU2)
  guanosine(46) in tRNA + S-adenosyl-L-methionine = N(7)-methylguanosine(46) in tRNA + S-adenosyl-L-homocysteine [RHEA:42708]
Other members. Genes: M752DRAFT_332884 (A0A370PVS1)
